# Cell cycle organisation > DNA replication > preinitiation > origin recognition complex > component ORC3

Organism: Daucus carota
Source: MapMan bin assignment (PLAZA 5.0)

Genes assigned to this bin (1):
- DCAR_020431

Identifier: 13.2.1.1.3
Parent bin: Cell cycle organisation > DNA replication > preinitiation > origin recognition complex
